Organism: Weissella coleopterorum. Proteins placed by automatic annotation (unreviewed entries).

Sub-pathway: (S)-3-hydroxy-3-methylglutaryl-CoA from (R)-mevalonate
Step 1 of 1: hydroxymethylglutaryl-CoA reductase (EC 1.1.1.88). Genes: G7084_00765 (A0A6G8AYF2)
  (R)-mevalonate + 2 NAD(+) + CoA = (3S)-3-hydroxy-3-methylglutaryl-CoA + 2 NADH + 2 H(+) [RHEA:14833]

Pathway: (R)-mevalonate degradation (metabolic intermediate metabolism) in Weissella coleopterorum.
